Organism: Caloenas nicobarica. Proteins placed by automatic annotation (unreviewed entries).

Sub-pathway: UDP-alpha-D-glucuronate from UDP-alpha-D-glucose
Step 1 of 1: UDP-glucose 6-dehydrogenase (EC 1.1.1.22). Genes: Ugdh (CALNIC_R09694, A0A7K6SIF8)
  UDP-alpha-D-glucose + 2 NAD(+) + H2O = UDP-alpha-D-glucuronate + 2 NADH + 3 H(+) [RHEA:23596]

Pathway: UDP-alpha-D-glucuronate biosynthesis (nucleotide-sugar biosynthesis) in Caloenas nicobarica.
